Organism: Daucus carota
Source: MapMan bin assignment (PLAZA 5.0)

Genes assigned to this bin (1):
- DCAR_032454

MapMan bin: Cellular respiration > oxidative phosphorylation > NADH dehydrogenase complex > module P (proton translocation) > component ND4L/NQO11
Identifier: 2.4.1.3.5
Parent bin: Cellular respiration > oxidative phosphorylation > NADH dehydrogenase complex > module P (proton translocation)
